S-adenosyl-L-methionine biosynthesis in Sphingomonas leidyi

Class: Amino-acid biosynthesis. Proteins placed by automatic annotation (unreviewed entries).

Other members. Genes: FHR20_002105 (A0A7X5ZW75)
